Organism: Glycomyces harbinensis. Proteins placed by automatic annotation (unreviewed entries).

Member: glycine hydroxymethyltransferase (EC 2.1.2.1). Genes: glyA (SAMN05216270_109160, A0A1G6YV96)
  (6R)-5,10-methylene-5,6,7,8-tetrahydrofolate + glycine + H2O = (6S)-5,6,7,8-tetrahydrofolate + L-serine [RHEA:15481]
Member: methylenetetrahydrofolate reductase (NADH) (EC 1.5.1.54); methylenetetrahydrofolate reductase [NAD(P)H] (EC 1.5.1.20). Genes: SAMN05216270_10631 (A0A1G6WGV5)
  (6S)-5-methyl-5,6,7,8-tetrahydrofolate + NAD(+) = (6R)-5,10-methylene-5,6,7,8-tetrahydrofolate + NADH + H(+) [RHEA:19821]
Member: methylenetetrahydrofolate dehydrogenase (NADP(+)) (EC 1.5.1.5); methenyltetrahydrofolate cyclohydrolase (EC 3.5.4.9). Genes: folD (SAMN05216270_102249, A0A1G6SRV4)
  (6R)-5,10-methylene-5,6,7,8-tetrahydrofolate + NADP(+) = (6R)-5,10-methenyltetrahydrofolate + NADPH [RHEA:22812]
  (6R)-5,10-methenyltetrahydrofolate + H2O = (6R)-10-formyltetrahydrofolate + H(+) [RHEA:23700]

Pathway: tetrahydrofolate interconversion (one-carbon metabolism) in Glycomyces harbinensis.
